One subsystem of Gut microbiome atlas model msp_0547, a genome-scale metabolic model of unclassified Prevotellaceae (metagenomic species pangenome msp_0547): 9 reactions.
The model file names no subsystems; reactions are grouped by the subsystem or pathway that their identifiers have in BiGG, VMH, KEGG or MetaCyc, so a group may be only a fragment of its pathway.

- NAD + L-Malate <=> NADH + CO2 + Pyruvate in the cytosol. (S)-Malate:NADP+ oxidoreductase(oxaloacetate-decarboxylating) (EC 1.1.1.38, 1.1.1.39, 1.1.1.40, 4.1.1.3), no gene assigned.
- H2O + ATP + Pyruvate => Phosphate + AMP + Phosphoenolpyruvate + H+ in the cytosol. ATP:pyruvate,water phosphotransferase (EC 2.7.9.2), no gene assigned.
- PPi + AMP + Phosphoenolpyruvate => ATP + Phosphate + Pyruvate + H+ in the cytosol. ATP:pyruvate,orthophosphate phosphotransferase (EC 2.7.9.1), no gene assigned.
- NADP + L-Malate <=> NADPH + CO2 + Pyruvate in the cytosol. (S)-Malate:NADP+ oxidoreductase(oxaloacetate-decarboxylating) (EC 1.1.1.38, 1.1.1.39, 1.1.1.40, 4.1.1.3), no gene assigned.
- Oxaloacetate + H+ => CO2 + Pyruvate in the cytosol. Oxaloacetate carboxy-lyase (EC 4.1.1.3), no gene assigned.
- H2O + Acetyl-CoA => CoA + Acetate + H+ in the cytosol. Acetyl-CoA hydrolase (EC 3.1.2.1), no gene assigned.
- H2O + (R)-S-Lactoylglutathione => GSH + H+ + D-Lactate in the cytosol. S-(2-Hydroxyacyl)glutathione hydrolase (EC 3.1.2.6), no gene assigned.
- (R)-S-Lactoylglutathione => GSH + 2-Oxopropanal in the cytosol. (R)-S-Lactoylglutathione methylglyoxal-lyase (isomerizing) (EC 4.4.1.5), no gene assigned.
- NADH + H+ + 2-Oxopropanal => NAD + D-Lactaldehyde in the cytosol. (R)-Lactaldehyde:NAD+ oxidoreductase (EC 1.1.1.78, 1.1.1.79, 1.1.1.21), no gene assigned.

Subsystem: Pyruvate metabolism